Cell cycle organisation > mitosis and meiosis > chromatin condensation > condensin II complex
Oryza sativa ssp. japonica, MapMan bin assignment (PLAZA 5.0)

Identifier: 13.3.1.3
Parent bin: Cell cycle organisation > mitosis and meiosis > chromatin condensation
Child terms with annotated genes: Cell cycle organisation > mitosis and meiosis > chromatin condensation > condensin II complex > component CAP-D2B (1); Cell cycle organisation > mitosis and meiosis > chromatin condensation > condensin II complex > component CAP-G2 (1); Cell cycle organisation > mitosis and meiosis > chromatin condensation > condensin II complex > component CAP-H2 (1)

Cell cycle organisation > mitosis and meiosis > chromatin condensation > condensin II complex > component CAP-D2B (1):
- LOC4352458 (condensin-2 complex subunit CAP-D3)

Cell cycle organisation > mitosis and meiosis > chromatin condensation > condensin II complex > component CAP-G2 (1):
LOC9270983

Cell cycle organisation > mitosis and meiosis > chromatin condensation > condensin II complex > component CAP-H2 (1):
LOC4343387
